Isopentenyl diphosphate biosynthesis via mevalonate pathway in Enterococcus asini ATCC 700915

Class: Isoprenoid biosynthesis. Proteins placed by automatic annotation (unreviewed entries).

Other members. Genes: UAS_01881 (R2PQK8), UAS_01879 (R2RYE3)
